Isoprenoid biosynthesis in Kordia SMS9

Genome GCF_003352465.1 (Bacteroidota); 6 of 18 orthologous groups present.

- GpsA, Glycerol-3-phosphate dehydrogenase (COG0240; EC 1.1.1.94): KORDIASMS9_RS04445 (WP_114901686.1, 333 aa)
  (1) sn-glycerol 3-phosphate + NAD(+) = dihydroxyacetone phosphate + NADH + H(+). (2) sn-glycerol 3-phosphate + NADP(+) = dihydroxyacetone phosphate + NADPH + H(+)
- HMG1, Hydroxymethylglutaryl-CoA reductase (COG1257; EC 1.1.1.34): KORDIASMS9_RS02355 (WP_114901310.1, 442 aa), KORDIASMS9_RS10275 (WP_114902761.1, 769 aa)
  (R)-mevalonate + 2 NADP(+) + CoA = (3S)-3-hydroxy-3-methylglutaryl-CoA + 2 NADPH + 2 H(+)
- ERG12, Mevalonate kinase (COG1577; EC 2.7.1.36): KORDIASMS9_RS02360 (WP_114901311.1, 309 aa), KORDIASMS9_RS02855 (WP_114901387.1, 309 aa)
  (R)-mevalonate + ATP = (R)-5-phosphomevalonate + ADP + H(+)
- MVD1, Mevalonate pyrophosphate decarboxylase (COG3407; EC 4.1.1.33): KORDIASMS9_RS02860 (WP_114901388.1, 360 aa)
  (R)-5-diphosphomevalonate + ATP = isopentenyl diphosphate + ADP + CO2 + phosphate
- Idi, Isopentenyldiphosphate isomerase (COG1443; EC 5.3.3.2): KORDIASMS9_RS02740 (WP_114901365.1, 172 aa), KORDIASMS9_RS11575 (WP_114902993.1, 172 aa), KORDIASMS9_RS17930 (WP_114904168.1, 182 aa)
  isopentenyl diphosphate = dimethylallyl diphosphate
- IspA, Geranylgeranyl pyrophosphate synthase (COG0142; EC 2.5.1.10): KORDIASMS9_RS06640 (WP_114905169.1, 324 aa), KORDIASMS9_RS09735 (WP_114902662.1, 325 aa)
  isopentenyl diphosphate + (2E)-geranyl diphosphate = (2E,6E)-farnesyl diphosphate + diphosphate
Not found in this genome: GlpA (COG0578), DAK1 (COG2376), GldA (COG0371), PksG (COG3425), ERG8 (COG3890), LldD (COG1304), Dxr (COG0743), IspD (COG1211), IspE (COG1947), IspF (COG0245), IspG (COG0821), IspH (COG0761)
